Coenzyme metabolism > pyridoxalphosphate biosynthesis
Sequoiadendron giganteum, MapMan bin assignment (PLAZA 5.0)

Identifier: 7.7
Parent bin: Coenzyme metabolism
Child terms with annotated genes: Coenzyme metabolism > pyridoxalphosphate biosynthesis > pyridoxal 5'-phosphate synthase complex (2); Coenzyme metabolism > pyridoxalphosphate biosynthesis > salvage biosynthetic pathway (1)

Coenzyme metabolism > pyridoxalphosphate biosynthesis > pyridoxal 5'-phosphate synthase complex (2):
SEGI_15740, SEGI_23797

Coenzyme metabolism > pyridoxalphosphate biosynthesis > salvage biosynthetic pathway (1):
SEGI_01535
